Glycolysis in Mannheimia haemolytica M42548

Genome GCF_000376645.1 (Gammaproteobacteria); 10 of 18 orthologous groups present.

- Pgi, Glucose-6-phosphate isomerase (COG0166; EC 5.3.1.9): MHH_RS26775 (WP_006249200.1, 546 aa)
- PfkA, 6-phosphofructokinase, ATP- or PPi-dependent (COG0205; EC 2.7.1.11;EC 2.7.1.90): MHH_RS26105 (WP_006251855.1, 324 aa)
- RbsK, 6-phosphofructokinase, ribokinase family (COG0524; EC 2.7.1.11): MHH_RS16270 (WP_006248244.1, 315 aa), MHH_RS17690 (WP_006251493.1, 638 aa), MHH_RS18530 (WP_006249535.1, 307 aa), MHH_RS18860 (WP_006249851.1, 309 aa)
- Fba, Fructose bisphosphate aldolase, class II (COG0191; EC 4.1.2.13): MHH_RS26905 (WP_006247925.1, 358 aa)
- TpiA, Triosephosphate isomerase (COG0149; EC 5.3.1.1): MHH_RS14740 (WP_006249469.1, 263 aa)
- GapA, Glyceraldehyde-3-phosphate dehydrogenase (COG0057; EC 1.2.1.12): MHH_RS22800 (WP_006248201.1, 334 aa)
- Pgk, 3-phosphoglycerate kinase (COG0126; EC 2.7.2.3): MHH_RS26910 (WP_015587123.1, 391 aa)
- GpmA, Phosphoglycerate mutase, BPG-dependent (COG0588; EC 5.4.2.11): MHH_RS25380 (WP_006248086.1, 227 aa)
- Eno, Enolase (COG0148; EC 4.2.1.11): MHH_RS20365 (WP_006251191.1, 436 aa)
- PykF, Pyruvate kinase (COG0469; EC 2.7.1.40): MHH_RS27080 (WP_006247964.1, 479 aa)
Not found in this genome: Glk (COG0837), Hxk (COG5026), OxdD (COG2140), Pfk2 (COG4809), Fba1 (COG3588), FbaB (COG1830), GpmI (COG0696), ApgM (COG3635)
